Organism: Tripterygium wilfordii
Source: MapMan bin assignment (PLAZA 5.0)

Genes assigned to this bin (1):
- TWI09G0643

MapMan bin: Photosynthesis > photophosphorylation > linear electron flow > ferredoxin-NADP reductase (FNR) activity > ferredoxin-NADP oxidoreductase
Identifier: 1.1.5.2.1
Parent bin: Photosynthesis > photophosphorylation > linear electron flow > ferredoxin-NADP reductase (FNR) activity
